Glycine, serine and threonine metabolism in Aeromonas bestiarum
Subsystem of Aeromonas_bestiarum_S27_bc27_testmultiplegenomes (TheMEMOLab/SalmonMicrobialGenomeAtlas_SMGA), a genome-scale metabolic model of Aeromonas bestiarum. It holds 25 reactions and 38 genes.
The model file names no subsystems; reactions are grouped by the subsystem or pathway that their identifiers have in BiGG, VMH, KEGG or MetaCyc, so a group may be only a fragment of its pathway.

reaction | equation | compartment | EC | gene rule | PMID
R_rxn00166: D serine ammonia lyase | D-Serine → Pyruvate + Ammonium | cytosol | 4.3.1.18 | Aeromonas_bestiarum_S27_bc27__testmultiplegenomes.RAST.CDS.1609 | -
R_rxn00337: ATP L aspartate 4 phosphotransferase | ATP + L-Aspartate ⇌ ADP + 4-Phospho-L-aspartate | cytosol | 2.7.2.4 | Aeromonas_bestiarum_S27_bc27__testmultiplegenomes.RAST.CDS.3696 or Aeromonas_bestiarum_S27_bc27__testmultiplegenomes.RAST.CDS.4483 or Aeromonas_bestiarum_S27_bc27__testmultiplegenomes.RAST.CDS.1087 or Aeromonas_bestiarum_S27_bc27__testmultiplegenomes.RAST.CDS.401 or Aeromonas_bestiarum_S27_bc27__testmultiplegenomes.RAST.CDS.2478 | -
R_rxn01643: L Aspartate 4 semialdehyde NADP plus oxidoreductase phosphorylating | H+ + Nicotinamide adenine dinucleotide phosphate - reduced + 4-Phospho-L-aspartate → Phosphate + Nicotinamide adenine dinucleotide phosphate + L-Aspartate 4-semialdehyde | cytosol | 1.2.1.11 | Aeromonas_bestiarum_S27_bc27__testmultiplegenomes.RAST.CDS.1105 or Aeromonas_bestiarum_S27_bc27__testmultiplegenomes.RAST.CDS.1252 | -
R_rxn01301: L Homoserine NAD plus oxidoreductase | Nicotinamide adenine dinucleotide + L-Homoserine ⇌ H+ + Nicotinamide adenine dinucleotide - reduced + L-Aspartate 4-semialdehyde | cytosol | 1.1.1.3 | Aeromonas_bestiarum_S27_bc27__testmultiplegenomes.RAST.CDS.4483 or Aeromonas_bestiarum_S27_bc27__testmultiplegenomes.RAST.CDS.3696 | -
R_rxn01302: L homoserine NADP plus oxidoreductase | Nicotinamide adenine dinucleotide phosphate + L-Homoserine ⇌ H+ + Nicotinamide adenine dinucleotide phosphate - reduced + L-Aspartate 4-semialdehyde | cytosol | 1.1.1.3 | Aeromonas_bestiarum_S27_bc27__testmultiplegenomes.RAST.CDS.4483 or Aeromonas_bestiarum_S27_bc27__testmultiplegenomes.RAST.CDS.3696 | -
R_rxn00420: O phospho L serine phosphohydrolase | H2O + O-Phospho-L-serine → Phosphate + L-Serine | cytosol | 3.1.3.3 | Aeromonas_bestiarum_S27_bc27__testmultiplegenomes.RAST.CDS.2755 or (Aeromonas_bestiarum_S27_bc27__testmultiplegenomes.RAST.CDS.3436 or Aeromonas_bestiarum_S27_bc27__testmultiplegenomes.RAST.CDS.2445 or Aeromonas_bestiarum_S27_bc27__testmultiplegenomes.RAST.CDS.2446) | -
R_rxn00165: L serine ammonia lyase | L-Serine → Pyruvate + Ammonium | cytosol | 4.2.1.13, 4.3.1.17, 4.3.1.19 | ((Aeromonas_bestiarum_S27_bc27__testmultiplegenomes.RAST.CDS.661 or Aeromonas_bestiarum_S27_bc27__testmultiplegenomes.RAST.CDS.659) and (Aeromonas_bestiarum_S27_bc27__testmultiplegenomes.RAST.CDS.659 or Aeromonas_bestiarum_S27_bc27__testmultiplegenomes.RAST.CDS.661)) or Aeromonas_bestiarum_S27_bc27__testmultiplegenomes.RAST.CDS.3246 | -
R_rxn00692: 5 10 Methylenetetrahydrofolate glycine hydroxymethyltransferase | H2O + Glycine + 5,10-Methylenetetrahydrofolate ⇌ L-Serine + 5,6,7,8-Tetrahydrofolate | cytosol | 2.1.2.1 | Aeromonas_bestiarum_S27_bc27__testmultiplegenomes.RAST.CDS.2114 | -
R_rxn01964: L serine hydro lyase adding 1 C indol 3 ylglycerol 3 phosphate L tryptophan and glyceraldehyde 3 phosphate forming | L-Serine + C'-(3-Indolyl)-glycerol 3-phosphate → H2O + L-Tryptophan + Glyceraldehyde 3-phosphate | cytosol | 4.2.1.20 | Aeromonas_bestiarum_S27_bc27__testmultiplegenomes.RAST.CDS.1521 and Aeromonas_bestiarum_S27_bc27__testmultiplegenomes.RAST.CDS.1520 | -
R_rxn06600: S aminomethyldihydrolipoylprotein 6S tetrahydrofolate aminomethyltransferase ammonia forming | 5,6,7,8-Tetrahydrofolate + S Aminomethyldihydrolipoylprotein → Ammonium + 5,10-Methylenetetrahydrofolate + Dihydrolipolprotein | cytosol | 2.1.2.10 | Aeromonas_bestiarum_S27_bc27__testmultiplegenomes.RAST.CDS.108 and Aeromonas_bestiarum_S27_bc27__testmultiplegenomes.RAST.CDS.107 | -
R_rxn06493: dihydrolipoylprotein NAD plus oxidoreductase | Nicotinamide adenine dinucleotide + Dihydrolipolprotein ⇌ H+ + Nicotinamide adenine dinucleotide - reduced + Lipoylprotein | cytosol | 1.8.1.4 | Aeromonas_bestiarum_S27_bc27__testmultiplegenomes.RAST.CDS.3608 | -
R_rxn06377: glycine lipoylprotein oxidoreductase decarboxylating and acceptor aminomethylating | H+ + Glycine + Lipoylprotein → CO2 + S Aminomethyldihydrolipoylprotein | cytosol | 1.4.4.2 | Aeromonas_bestiarum_S27_bc27__testmultiplegenomes.RAST.CDS.109 | -
R_rxn01102: ATP R glycerate 3 phosphotransferase | ATP + glyc_R → H+ + ADP + 3-Phospho-D-glycerate | cytosol | 2.7.1.31 | Aeromonas_bestiarum_S27_bc27__testmultiplegenomes.RAST.CDS.3756 | -
R_rxn01101: 3 Phospho D glycerate NAD plus 2 oxidoreductase | Nicotinamide adenine dinucleotide + 3-Phospho-D-glycerate ⇌ H+ + Nicotinamide adenine dinucleotide - reduced + 3-Phosphohydroxypyruvate | cytosol | 1.1.1.95 | Aeromonas_bestiarum_S27_bc27__testmultiplegenomes.RAST.CDS.4222 or Aeromonas_bestiarum_S27_bc27__testmultiplegenomes.RAST.CDS.2135 or Aeromonas_bestiarum_S27_bc27__testmultiplegenomes.RAST.CDS.1312 or Aeromonas_bestiarum_S27_bc27__testmultiplegenomes.RAST.CDS.2488 | -
R_rxn02914: 3 Phosphoserine 2 oxoglutarate aminotransferase | 2-Oxoglutarate + O-Phospho-L-serine ⇌ L-Glutamate + 3-Phosphohydroxypyruvate | cytosol | 2.6.1.52 | Aeromonas_bestiarum_S27_bc27__testmultiplegenomes.RAST.CDS.1035 | -
R_rxn01300: ATP L homoserine O phosphotransferase | ATP + L-Homoserine → H+ + ADP + O-Phospho-L-homoserine | cytosol | 2.7.1.39 | Aeromonas_bestiarum_S27_bc27__testmultiplegenomes.RAST.CDS.4484 | -
R_rxn01069: O phospho L homoserine phosphate lyase adding waterL threonine forming | H2O + O-Phospho-L-homoserine → Phosphate + L-Threonine | cytosol | 4.2.3.1, 4.2.99.2 | Aeromonas_bestiarum_S27_bc27__testmultiplegenomes.RAST.CDS.4491 or Aeromonas_bestiarum_S27_bc27__testmultiplegenomes.RAST.CDS.4485 | -
R_rxn00541: L threonine acetaldehyde lyase glycine forming | L-Threonine ⇌ Acetaldehyde + Glycine | cytosol | 4.1.2.5 | Aeromonas_bestiarum_S27_bc27__testmultiplegenomes.RAST.CDS.268 | -
R_rxn04142: L Allothreonine acetaldehyde lyase | L-Allo-threonine ⇌ Acetaldehyde + Glycine | cytosol | 4.1.2.48, 4.1.2.49, 4.1.2.5 | Aeromonas_bestiarum_S27_bc27__testmultiplegenomes.RAST.CDS.268 | -
R_rxn00274: Acetyl CoA glycine C acetyltransferase | Acetyl-CoA + Glycine → Coenzyme A + L-2-Amino-3-oxobutanoate | cytosol | 2.3.1.29 | Aeromonas_bestiarum_S27_bc27__testmultiplegenomes.RAST.CDS.3219 | -
R_rxn01068: L threonine NAD plus oxidoreductase | Nicotinamide adenine dinucleotide + L-Threonine ⇌ H+ + Nicotinamide adenine dinucleotide - reduced + L-2-Amino-3-oxobutanoate | cytosol | 1.1.1.103 | Aeromonas_bestiarum_S27_bc27__testmultiplegenomes.RAST.CDS.3218 | -
R_rxn00599: succinyl CoA glycine C succinyltransferase decarboxylating | H+ + Glycine + Succinyl-CoA → CO2 + 5-Amino-4-oxopentanoate + Coenzyme A | cytosol | 2.3.1.37 | unknown gene | -
R_rxn00737: L threonine ammonia lyase 2 oxobutanoate forming | L-Threonine → Ammonium + 2-Oxobutanoate | cytosol | 4.3.1.19 | Aeromonas_bestiarum_S27_bc27__testmultiplegenomes.RAST.CDS.3246 | -
R_rxn01833: aminoacetone oxygen oxidoreductasedeaminating | H2O + O2 + Aminoacetone → Hydrogen peroxide + Ammonium + Methylglyoxal | cytosol | 1.4.3.21, 1.4.3.4 | Aeromonas_bestiarum_S27_bc27__testmultiplegenomes.RAST.CDS.1973 | -
R_rxn10770: R08557 | Nicotinamide adenine dinucleotide + Choline ⇌ H+ + Nicotinamide adenine dinucleotide - reduced + Betaine aldehyde | cytosol | 1.1.1.1 | Aeromonas_bestiarum_S27_bc27__testmultiplegenomes.RAST.CDS.1123 or Aeromonas_bestiarum_S27_bc27__testmultiplegenomes.RAST.CDS.2047 or Aeromonas_bestiarum_S27_bc27__testmultiplegenomes.RAST.CDS.1594 | -

Genes: Aeromonas_bestiarum_S27_bc27__testmultiplegenomes.RAST.CDS.661, Aeromonas_bestiarum_S27_bc27__testmultiplegenomes.RAST.CDS.659, Aeromonas_bestiarum_S27_bc27__testmultiplegenomes.RAST.CDS.3246, Aeromonas_bestiarum_S27_bc27__testmultiplegenomes.RAST.CDS.1609, Aeromonas_bestiarum_S27_bc27__testmultiplegenomes.RAST.CDS.3219, Aeromonas_bestiarum_S27_bc27__testmultiplegenomes.RAST.CDS.3696, Aeromonas_bestiarum_S27_bc27__testmultiplegenomes.RAST.CDS.4483, Aeromonas_bestiarum_S27_bc27__testmultiplegenomes.RAST.CDS.1087, Aeromonas_bestiarum_S27_bc27__testmultiplegenomes.RAST.CDS.401, Aeromonas_bestiarum_S27_bc27__testmultiplegenomes.RAST.CDS.2478, Aeromonas_bestiarum_S27_bc27__testmultiplegenomes.RAST.CDS.2755, Aeromonas_bestiarum_S27_bc27__testmultiplegenomes.RAST.CDS.3436, Aeromonas_bestiarum_S27_bc27__testmultiplegenomes.RAST.CDS.2445, Aeromonas_bestiarum_S27_bc27__testmultiplegenomes.RAST.CDS.2446, Aeromonas_bestiarum_S27_bc27__testmultiplegenomes.RAST.CDS.268, Aeromonas_bestiarum_S27_bc27__testmultiplegenomes.RAST.CDS.2114, Aeromonas_bestiarum_S27_bc27__testmultiplegenomes.RAST.CDS.3218, Aeromonas_bestiarum_S27_bc27__testmultiplegenomes.RAST.CDS.4491, Aeromonas_bestiarum_S27_bc27__testmultiplegenomes.RAST.CDS.4485, Aeromonas_bestiarum_S27_bc27__testmultiplegenomes.RAST.CDS.4222, Aeromonas_bestiarum_S27_bc27__testmultiplegenomes.RAST.CDS.2135, Aeromonas_bestiarum_S27_bc27__testmultiplegenomes.RAST.CDS.1312, Aeromonas_bestiarum_S27_bc27__testmultiplegenomes.RAST.CDS.2488, Aeromonas_bestiarum_S27_bc27__testmultiplegenomes.RAST.CDS.3756, Aeromonas_bestiarum_S27_bc27__testmultiplegenomes.RAST.CDS.4484, Aeromonas_bestiarum_S27_bc27__testmultiplegenomes.RAST.CDS.1105, Aeromonas_bestiarum_S27_bc27__testmultiplegenomes.RAST.CDS.1252, Aeromonas_bestiarum_S27_bc27__testmultiplegenomes.RAST.CDS.1973, Aeromonas_bestiarum_S27_bc27__testmultiplegenomes.RAST.CDS.1521, Aeromonas_bestiarum_S27_bc27__testmultiplegenomes.RAST.CDS.1520, Aeromonas_bestiarum_S27_bc27__testmultiplegenomes.RAST.CDS.1035, Aeromonas_bestiarum_S27_bc27__testmultiplegenomes.RAST.CDS.109, Aeromonas_bestiarum_S27_bc27__testmultiplegenomes.RAST.CDS.3608, Aeromonas_bestiarum_S27_bc27__testmultiplegenomes.RAST.CDS.108, Aeromonas_bestiarum_S27_bc27__testmultiplegenomes.RAST.CDS.107, Aeromonas_bestiarum_S27_bc27__testmultiplegenomes.RAST.CDS.1123, Aeromonas_bestiarum_S27_bc27__testmultiplegenomes.RAST.CDS.2047, Aeromonas_bestiarum_S27_bc27__testmultiplegenomes.RAST.CDS.1594